Carbon fixation in photosynthetic organisms in Methanosaeta harundinacea (strain 6Ac)
Subsystem of Path2Models BMID000000142829, a genome-scale metabolic model of Methanosaeta harundinacea (strain 6Ac). It holds 13 reactions and 17 genes.
The model assigns no subsystems; reactions are grouped by the KEGG pathway of their KEGG reaction, so a group may be only a fragment of its pathway. Arrows are two-way because the pipeline did not curate directions.

1. D-fructose-1,6-bisphosphate D-glyceraldehyde-3-phosphate-lyase (glycerone-phosphate-forming) (MNXR2184_i), EC 4.1.2.13
   D-fructofuranose 1,6-bisphosphate(4-) <=> D-glyceraldehyde 3-phosphate + glycerone phosphate  (intracellular)
   Genes: MHAR_RS07465 or MHAR_RS09725 or MHAR_RS10760 or fbp or MHAR_RS11525

2. D-glyceraldehyde-3-phosphate aldose-ketose-isomerase (MNXR5115_i), EC 5.3.1.1
   glycerone phosphate <=> D-glyceraldehyde 3-phosphate  (intracellular)
   Genes: tpiA

3. D-glyceraldehyde-3-phosphate:NAD+ oxidoreductase (phosphorylating) (MNXR2549_i), EC 1.2.1.12, 1.2.1.13, 1.2.1.59
   H(+) + NADH(2-) + 3-phosphonato-D-glyceroyl phosphate(4-) <=> D-glyceraldehyde 3-phosphate + NAD(+) + phosphate  (intracellular)
   Genes: MHAR_RS06365

4. D-glyceraldehyde-3-phosphate:NADP+ oxidoreductase (phosphorylating) (MNXR2550_i), EC 1.2.1.13, 1.2.1.59
   H(+) + 3-phosphonato-D-glyceroyl phosphate(4-) + NADPH <=> NADP(+) + D-glyceraldehyde 3-phosphate + phosphate  (intracellular)
   Genes: MHAR_RS06365

5. (S)-malate:NAD+ oxidoreductase (decarboxylating) (MNXR3470_i), EC 1.1.1.38, 1.1.1.39, 1.1.1.40, 4.1.1.3
   NAD(+) + (S)-malate <=> NADH(2-) + CO(2) + pyruvate  (intracellular)
   Genes: MHAR_RS00995

6. 3-phospho-D-glycerate carboxy-lyase (dimerizing; D-ribulose-1,5-bisphosphate-forming) (MNXR4589_i), EC 4.1.1.39
   2 H(+) + 2 3-phospho-D-glycerate <=> D-ribulose 1,5-bisphosphate(4-) + CO(2) + H2O  (intracellular)
   Genes: MHAR_RS11500

7. ATP:D-ribulose-5-phosphate 1-phosphotransferase (MNXR8268_i), EC 2.7.1.19
   H(+) + D-ribulose 1,5-bisphosphate(4-) + ADP <=> D-ribulose 5-phosphate(2-) + ATP  (intracellular)
   Genes: MHAR_RS00920

8. D-ribose-5-phosphate aldose-ketose-isomerase (MNXR55894_i), EC 5.3.1.20, 5.3.1.6
   D-ribulose 5-phosphate(2-) <=> D-ribose 5-phosphate  (intracellular)
   Genes: rpiA

9. L-Alanine:2-oxoglutarate aminotransferase (MNXR32635_i), EC 2.6.1.2
   pyruvate + L-glutamate <=> 2-oxoglutarate + L-alanine zwitterion  (intracellular)
   Genes: MHAR_RS03595 or MHAR_RS07095 or MHAR_RS09515

10. L-Aspartate:2-oxoglutarate aminotransferase (MNXR32641_i), EC 2.6.1.1
   oxaloacetate + L-glutamate <=> 2-oxoglutarate + L-aspartate(1-)  (intracellular)
   Genes: MHAR_RS03595 or MHAR_RS07095 or MHAR_RS09515

11. Sedoheptulose 1,7-bisphosphate D-glyceraldehyde-3-phosphate-lyase (MNXR2186_i), EC 4.1.2.-, 4.1.2.13
   D-erythrose 4-phosphate(2-) + glycerone phosphate <=> sedoheptulose 1,7-bisphosphate(4-)  (intracellular)
   Genes: MHAR_RS07465 or MHAR_RS09725 or MHAR_RS10760 or fbp or MHAR_RS11525

12. D-Fructose-1,6-bisphosphate 1-phosphohydrolase (MNXR39683_i), EC 3.1.3.11
   H2O + D-fructofuranose 1,6-bisphosphate(4-) <=> beta-D-fructofuranose 6-phosphate(2-) + phosphate  (intracellular)
   Genes: fbp or MHAR_RS11195 or pfkB

13. ATP:3-phospho-D-glycerate 1-phosphotransferase (MNXR4189_i), EC 2.7.2.3
   3-phosphonato-D-glyceroyl phosphate(4-) + ADP <=> 3-phospho-D-glycerate + ATP  (intracellular)
   Genes: MHAR_RS06795